GDP-alpha-D-mannose biosynthesis in Sterrhoptilus dennistouni

Class: Nucleotide-sugar biosynthesis. Proteins placed by automatic annotation (unreviewed entries).

Sub-pathway: alpha-D-mannose 1-phosphate from D-fructose 6-phosphate
Step 1 of 2: mannose-6-phosphate isomerase (EC 5.3.1.8). Genes: Mpi (STEDEN_R10856, A0A7K9S863)
  D-mannose 6-phosphate = D-fructose 6-phosphate [RHEA:12356]
Step 2 of 2: phosphomannomutase (EC 5.4.2.8). Genes: Pmm2 (STEDEN_R05098, A0A7K9RDL8), Pmm1 (STEDEN_R08556, A0A7K9RPA8)
  alpha-D-mannose 1-phosphate = D-mannose 6-phosphate [RHEA:11140]
